# RNA processing > organelle machinery > plastidial mRNA stabilisation > ribonucleoprotein (CP33b)

Organism: Magnolia biondii
Source: MapMan bin assignment (PLAZA 5.0)

Genes assigned to this bin (2):
- MBI04_g33879_MAGBIO
- MBI06_g03315_MAGBIO

Identifier: 16.11.2.4
Parent bin: RNA processing > organelle machinery > plastidial mRNA stabilisation
